LPS lipid A biosynthesis in Micromonospora zingiberis

Class: Bacterial outer membrane biogenesis. Proteins placed by automatic annotation (unreviewed entries).

Member: UDP-N-acetylglucosamine diphosphorylase (EC 2.7.7.23); glucosamine-1-phosphate N-acetyltransferase (EC 2.3.1.157). Genes: glmU (E0H26_04140, A0A4R0GPR3)
  N-acetyl-alpha-D-glucosamine 1-phosphate + UTP + H(+) = UDP-N-acetyl-alpha-D-glucosamine + diphosphate [RHEA:13509]
  alpha-D-glucosamine 1-phosphate + acetyl-CoA = N-acetyl-alpha-D-glucosamine 1-phosphate + CoA + H(+) [RHEA:13725]
